Carbohydrate-active enzymes of one genome, by CAZy family (locus or protein name [GenBank protein]).
Glycoside Hydrolases (GH) in 8 proteins; GlycosylTransferases (GT) in 28 proteins; Carbohydrate Esterases (CE) in 2 proteins; Auxiliary Activitys (AA) in 2 proteins; Carbohydrate-Binding Modules (CBM) in 3 proteins

GH3 (1): FNO117_0922 [QEN31691.1]
GH23 (1): FNO117_0483 (Slt2) [QEN31326.1]
GH73 (1): FNO117_1323 [QEN31996.1]
GH77 (1): FNO117_0510 [QEN31344.1]
GH102 (1): FNO117_1342 (MltA) [QEN32013.1]
GHnc (1): FNO117_1022 [QEN31760.1]
GT2 (13): FNO117_1492 [QEN32139.1]; FNO117_0546 (fragment) [QEN31370.1]; FNO117_1502 [QEN32149.1]; FNO117_1660 [QEN32277.1]; FNO117_1491 [QEN32138.1]; FNO117_1487 [QEN32134.1]; FNO117_1480 [QEN32127.1]; FNO117_1254 (WbyL) [QEN31939.1]; FNO117_1484 [QEN32131.1]; FNO117_1477 [QEN32124.1]; FNO117_0287 [QEN31169.1]; FNO117_1481 [QEN32128.1]; FNO117_1461 (GtrB) [QEN32111.1]
GT4 (6): FNO117_1313 (LpcC) [QEN31988.1]; FNO117_1252 (fragment) [QEN31937.1]; FNO117_1479 [QEN32126.1]; FNO117_1478 [QEN32125.1]; FNO117_1268 [QEN31951.1]; FNO117_1251 (fragment) [QEN31936.1]
GT5 (1): FNO117_0508 (GlgA) [QEN31342.1]
GT19 (1): FNO117_1576 (LpxB) [QEN32212.1]
GT28 (1): FNO117_1238 (MurG) [QEN31923.1]
GT30 (1): FNO117_1564 [QEN32201.1]
GT32 (1): FNO117_0110 [QEN31011.1]
GT35 (1): FNO117_0509 [QEN31343.1]
GT119 (1): FNO117_0544 (FtsW) [QEN31369.1]
GTnc (2): FNO117_1261 [QEN31945.1]; FNO117_1315 [QEN31990.1]
CE9 (1): FNO117_1156 [QEN31862.1]
CE11 (1): FNO117_0142 (LpxC) [QEN31039.1]
AA10 (1): FNO117_1584 (fragment) [QEN32220.1]
AA10+CBM73 (1): FNO117_1585 (fragment) [QEN32221.1]
CBM48+GH13 (2): FNO117_0504 [QEN31338.1]; FNO117_0505 (GlgB) [QEN31339.1]

The entry described above is Francisella orientalis FNO117.